EMBL GEMs Frankia casuarinae CcI3: Sulfur metabolism
Organism: Frankia casuarinae CcI3
3 reactions and 3 genes.
The model file names no subsystems; reactions are grouped by the subsystem or pathway that their identifiers have in BiGG, VMH, KEGG or MetaCyc, so a group may be only a fragment of its pathway.

1. Aminoacetaldehyde oxidation
   Aminoacetaldehyde + H2O + Nicotinamide adenine dinucleotide -> Glycine + 2 H+ + Nicotinamide adenine dinucleotide - reduced  (cytosol)
   Genes: WP_011437330.1

2. MSHAMID
   H2O + Bimane conjugated mycothiol (mtb) -> 1D-myo-inositol 2-deoxy-D-glucopyranoside + Acetyl-cystine-bimane  (cytosol)
   Genes: WP_011438277.1

3. Mycothiol synthase
   Acetyl-CoA + Cys-1D-myo-inositol 2-deoxy-D-glucopyranoside -> Coenzyme A + Mycothiol (reduced)  (cytosol)
   Genes: WP_011434906.1

Genes: WP_011437330.1, WP_011438277.1, WP_011434906.1